Organism: Dioscorea dumetorum
Source: MapMan bin assignment (PLAZA 5.0)

Phosphomannose isomerase (2):
DDU556G1135, DDU512G0391

Phosphomannomutase (1):
DDU689G0292

GDP-D-mannose pyrophosphorylase (9):
DDU171G0046, DDU169G0015, DDU578G0004, DDU681G0095, DDU659G0004, DDU059G0381, DDU602G0027, DDU550G0400, DDU743G0134

GDP-D-mannose-epimerase (4):
DDU070G0003 DDU072G0025 DDU274G0418 DDU693G0576

Phosphorylase (4):
DDU739G0048, DDU494G0017, DDU556G0142, DDU278G0029

Phosphatase (2):
DDU089G0001, DDU565G0159

Dehydrogenase (1):
DDU407G0021

Dehydrogenase (2):
DDU272G0415, DDU323G0028

MapMan bin: Redox homeostasis > ascorbate-based redox regulation > ascorbate metabolism > L-galactose biosynthesis pathway
Identifier: 10.5.6.1
Parent bin: Redox homeostasis > ascorbate-based redox regulation > ascorbate metabolism
Child terms with annotated genes: Redox homeostasis > ascorbate-based redox regulation > ascorbate metabolism > L-galactose biosynthesis pathway > phosphomannose isomerase (PMI) (2); Redox homeostasis > ascorbate-based redox regulation > ascorbate metabolism > L-galactose biosynthesis pathway > phosphomannomutase (PMM) (1); Redox homeostasis > ascorbate-based redox regulation > ascorbate metabolism > L-galactose biosynthesis pathway > GDP-D-mannose pyrophosphorylase (VTC1) (9); Redox homeostasis > ascorbate-based redox regulation > ascorbate metabolism > L-galactose biosynthesis pathway > GDP-D-mannose-epimerase (GME) (4); Redox homeostasis > ascorbate-based redox regulation > ascorbate metabolism > L-galactose biosynthesis pathway > GDP-L-galactose phosphorylase (VTC2/5) (4); Redox homeostasis > ascorbate-based redox regulation > ascorbate metabolism > L-galactose biosynthesis pathway > L-galactose-1-phosphate phosphatase (VTC4) (2); Redox homeostasis > ascorbate-based redox regulation > ascorbate metabolism > L-galactose biosynthesis pathway > L-galactose dehydrogenase (GalDH) (1); Redox homeostasis > ascorbate-based redox regulation > ascorbate metabolism > L-galactose biosynthesis pathway > L-galactono-1,4-lactone dehydrogenase (GLDH) (2)
